# Other types of O-glycan biosynthesis - Colletotrichum lupini
KEGG pathway clup00514
Organism: Colletotrichum lupini (Eukaryotes > Fungi > Ascomycetes > Sordariomycetes)
Genes are placed on KEGG's reference pathway by orthology. The organism may not use every step.
Only part of this genome's gene assignments is listed here.
Class: Metabolism > Glycan biosynthesis and metabolism

O-linked glycosylation is the attachment of monosaccharides to the hydroxyl groups of amino acids, mostly serine and threonine, and is found in eukaryotes, archaea and bacteria. O-glycans exhibit diverse types of modifications where the innermost monosaccharide is N-acetylgalactosamine (map00512), mannose in mammals (map00515), and others (this map) including N-acetylglucosamine, fucose, glucose, galactose, mannose in yeast and arabinose in plants.

## Reactions
- Dolichyl phosphate D-mannose + [Protein]-L-serine <=> Dolichyl phosphate + G13027 (R07620, EC 2.4.1.109). Catalysed by dolichyl-phosphate-mannose-protein mannosyltransferase: CLUP02_00697, CLUP02_05932, CLUP02_14748.
